HOXB6: predicted functional interactions
Reactome functional interaction network. Organism: Homo sapiens.

HOXB6 has a predicted functional interaction (classifier score) with ALX4 (0.94), BARX1 (0.89), BSX (0.92), DBP (0.92), DLX3 (0.89), DLX4 (0.90), FOXE3 (0.90), FOXI1 (0.90), HOXA4 (0.88), HOXA5 (0.93), HOXA6 (0.96), HOXA7 (0.93), HOXB1 (0.88), HOXB2 (0.90), HOXB3 (0.88), HOXB4 (0.94), HOXB5 (0.98), HOXB7 (0.95), HOXC4 (0.95), HOXC5 (0.95), HOXC6 (0.95), HOXC8 (0.89), HOXD4 (0.96), MED19 (0.90), PBX2 (0.90), PBX3 (0.90), SHOX (0.88), SLC2A4RG (0.90), TBX15 (0.90), TCF21 (0.92), TEAD4 (0.90), TFCP2 (0.90), ZHX1 (0.89), ZSCAN1 (0.90), ZSCAN26 (0.90).